Glycolysis in Phellinidium pouzarii

Class: Carbohydrate degradation. Proteins placed by automatic annotation (unreviewed entries).

Sub-pathway: D-glyceraldehyde 3-phosphate and glycerone phosphate from D-glucose
Step 1 of 4: hexokinase (EC 2.7.1.1). Genes: EW145_g5224 (A0A4S4L2M7)
  a D-hexose + ATP = a D-hexose 6-phosphate + ADP + H(+) [RHEA:22740]
  D-fructose + ATP = D-fructose 6-phosphate + ADP + H(+) [RHEA:16125]
Step 2 of 4: glucose-6-phosphate isomerase (EC 5.3.1.9). Genes: pgi (EW145_g4673, A0A4S4L4I2)
  alpha-D-glucose 6-phosphate = beta-D-fructose 6-phosphate [RHEA:11816]
Step 3 of 4: 6-phosphofructokinase (EC 2.7.1.11). Genes: EW145_g1412 (A0A4S4LF29)
  beta-D-fructose 6-phosphate + ATP = beta-D-fructose 1,6-bisphosphate + ADP + H(+) [RHEA:16109]
Step 4 of 4: fructose-bisphosphate aldolase (EC 4.1.2.13). Genes: EW145_g8215 (A0A4S4K882), EW145_g7439 (A0A4S4KJ36), EW145_g6957 (A0A4S4KSA8), EW145_g2999 (A0A4S4L8Q9), EW145_g5978 (A0A4V3XBZ1)
  beta-D-fructose 1,6-bisphosphate = D-glyceraldehyde 3-phosphate + dihydroxyacetone phosphate [RHEA:14729]

Sub-pathway: D-glyceraldehyde 3-phosphate from glycerone phosphate
Step 1 of 1: triose-phosphate isomerase (EC 5.3.1.1). Genes: EW145_g7335 (A0A4S4KMP8)
  D-glyceraldehyde 3-phosphate = dihydroxyacetone phosphate [RHEA:18585]

Sub-pathway: pyruvate from D-glyceraldehyde 3-phosphate
Step 1 of 5: glyceraldehyde-3-phosphate dehydrogenase (phosphorylating) (EC 1.2.1.12); glyceraldehyde-3-phosphate dehydrogenase (NAD(P)(+)) (phosphorylating) (EC 1.2.1.59). Genes: EW145_g3987 (A0A4S4L5D0)
  D-glyceraldehyde 3-phosphate + phosphate + NAD(+) = (2R)-3-phospho-glyceroyl phosphate + NADH + H(+) [RHEA:10300]
Step 3 of 5: phosphoglycerate mutase (2,3-diphosphoglycerate-dependent) (EC 5.4.2.11); phosphoglycerate mutase (2,3-diphosphoglycerate-independent) (EC 5.4.2.12). Genes: EW145_g3816 (A0A4S4L5T6)
  (2R)-2-phosphoglycerate = (2R)-3-phosphoglycerate [RHEA:15901]
Step 4 of 5: phosphopyruvate hydratase (EC 4.2.1.11). Genes: EW145_g1371 (A0A4S4LGK5)
  (2R)-2-phosphoglycerate = phosphoenolpyruvate + H2O [RHEA:10164]
Step 5 of 5: pyruvate kinase (EC 2.7.1.40). Genes: EW145_g7406 (A0A4S4KKN6)
  pyruvate + ATP = phosphoenolpyruvate + ADP + H(+) [RHEA:18157]

Not placed at a step:
Other members. Genes: EW145_g8132 (A0A4S4KA70), EW145_g7250 (A0A4S4KRN7), EW145_g3821 (A0A4S4L766)
